Butanoate metabolism in Bacillus ligniniphilus L1
Subsystem of EMBL GEMs Bacillus ligniniphilus L1, a genome-scale metabolic model of Bacillus ligniniphilus L1. It holds 4 reactions and 4 genes.
The model file names no subsystems; reactions are grouped by the subsystem or pathway that their identifiers have in BiGG, VMH, KEGG or MetaCyc, so a group may be only a fragment of its pathway.

1. R R  butanediol dehydrogenase, EC 1.1.1.4
   Nicotinamide adenine dinucleotide + R R 2 3 Butanediol <-> H+ + Nicotinamide adenine dinucleotide - reduced + R Acetoin  (cytosol)
   Genes: WP_017728194.1

2. Butyrate kinase, EC 2.7.2.7
   ATP + Butyrate (n-C4:0) -> ADP + Butanoyl phosphate  (cytosol)

3. Phosphate butyryltransferase, EC 2.3.1.19
   Butanoyl-CoA + Phosphate <-> Coenzyme A + Butanoyl phosphate  (cytosol)
   Genes: WP_017725924.1

4. HCO3 equilibration reaction, EC 4.2.1.1
   CO2 + H2O <-> H+ + Bicarbonate  (cytosol)
   Genes: WP_017726108.1 or WP_026104980.1 (can also be spontaneous)

Genes: WP_017728194.1, WP_017726108.1, WP_026104980.1, WP_017725924.1